Pathway: Lysine degradation - Halocella sp. SP3-1
KEGG pathway hals00310
Organism: Halocella sp. SP3-1 (Prokaryotes > Bacteria > Clostridia > Halocella)
Genes are placed on KEGG's reference pathway by orthology. The organism may not use every step.
Class: Metabolism > Amino acid metabolism

Reactions:
Acetoacetyl-CoA => Acetyl-CoA. 2 Acetyl-CoA <=> CoA + Acetoacetyl-CoA (R00238, EC 2.3.1.9). Catalysed by acetyl-CoA C-acetyltransferase: D7D81_07365, D7D81_18075.
Enzyme N6-(dihydrolipoyl)lysine => Enzyme N6-(lipoyl)lysine. Enzyme N6-(dihydrolipoyl)lysine + NAD+ <=> Enzyme N6-(lipoyl)lysine + NADH + H+ (R07618, EC 1.8.1.4). Catalysed by dihydrolipoyl dehydrogenase: lpdA (D7D81_14985).
Cadaverine => 5-Aminopentanal. Cadaverine + 2-Oxoglutarate <=> 5-Aminopentanal + L-Glutamate (R12214, EC 2.6.1.82). Catalysed by putrescine aminotransferase: D7D81_04960.
L-Lysine <=> (3S)-3,6-Diaminohexanoate (R00461, EC 5.4.3.2). Catalysed by lysine 2,3-aminomutase: ablA (D7D81_15910).
(3S)-3,6-Diaminohexanoate <=> (3S,5S)-3,5-Diaminohexanoate (R03275, EC 5.4.3.3). Catalysed by beta-lysine 5,6-aminomutase alpha subunit: D7D81_18060; beta-lysine 5,6-aminomutase beta subunit: D7D81_18055.
(3S,5S)-3,5-Diaminohexanoate <=> (S)-5-Amino-3-oxohexanoic acid. (3S,5S)-3,5-Diaminohexanoate + H2O + NAD+ <=> (S)-5-Amino-3-oxohexanoic acid + Ammonia + NADH + H+ (R03349, EC 1.4.1.11). Catalysed by L-erythro-3,5-diaminohexanoate dehydrogenase: D7D81_18040.
(S)-5-Amino-3-oxohexanoic acid => Acetoacetate + L-3-Aminobutyryl-CoA. (S)-5-Amino-3-oxohexanoic acid + Acetyl-CoA <=> L-3-Aminobutyryl-CoA + Acetoacetate (R10564, EC 2.3.1.247). Catalysed by 3-keto-5-aminohexanoate cleavage enzyme: D7D81_01265, D7D81_18045.
L-3-Aminobutyryl-CoA => Crotonoyl-CoA. L-3-Aminobutyryl-CoA <=> Crotonoyl-CoA + Ammonia (R03030, EC 4.3.1.14). Catalysed by 3-aminobutyryl-CoA ammonia-lyase: D7D81_18050.
Acetoacetate + Butanoyl-CoA => Acetoacetyl-CoA. Butanoyl-CoA + Acetoacetate <=> Butanoic acid + Acetoacetyl-CoA (R01365, EC 2.8.3.9). Catalysed by acetate CoA/acetoacetate CoA-transferase alpha subunit: D7D81_18080; acetate CoA/acetoacetate CoA-transferase beta subunit: D7D81_18070.
D-Lysine <=> (2R,5S)-2,5-Diaminohexanoate (R02852, EC 5.4.3.3). Catalysed by beta-lysine 5,6-aminomutase alpha subunit: D7D81_18060; beta-lysine 5,6-aminomutase beta subunit: D7D81_18055.
